Organism: Moesziomyces aphidis. Proteins placed by automatic annotation (unreviewed entries).

Sub-pathway: acetoacetyl-CoA from succinyl-CoA
Step 1 of 1: 3-oxoacid CoA-transferase (EC 2.8.3.5). Genes: PaG_00728 (W3VTA2)
  a 3-oxo acid + succinyl-CoA = a 3-oxoacyl-CoA + succinate [RHEA:24564]

Pathway: succinyl-CoA degradation (ketone metabolism) in Moesziomyces aphidis.
